Tetrahydrofolate biosynthesis in Candidatus Atelocyanobacterium thalassa isolate ALOHA

Class: Cofactor biosynthesis. Proteins placed by automatic annotation (unreviewed entries).

Sub-pathway: 2-amino-4-hydroxy-6-hydroxymethyl-7,8-dihydropteridine diphosphate from 7,8-dihydroneopterin triphosphate
Step 3 of 4: dihydroneopterin aldolase (EC 4.1.2.25). Genes: UCYN_03390 (D3ENN0)
  7,8-dihydroneopterin = 6-hydroxymethyl-7,8-dihydropterin + glycolaldehyde [RHEA:10540]
Step 4 of 4: 2-amino-4-hydroxy-6-hydroxymethyldihydropteridine diphosphokinase (EC 2.7.6.3). Genes: UCYN_09240 (D3EQ58)
  6-hydroxymethyl-7,8-dihydropterin + ATP = (7,8-dihydropterin-6-yl)methyl diphosphate + AMP + H(+) [RHEA:11412]

Sub-pathway: 7,8-dihydrofolate from 2-amino-4-hydroxy-6-hydroxymethyl-7,8-dihydropteridine diphosphate and 4-aminobenzoate
Step 1 of 2: dihydropteroate synthase (EC 2.5.1.15). Genes: UCYN_05390 (D3EP68)
  (7,8-dihydropterin-6-yl)methyl diphosphate + 4-aminobenzoate = 7,8-dihydropteroate + diphosphate [RHEA:19949]
